One subsystem of EMBL GEMs Bartonella birtlesii IBS 325, a genome-scale metabolic model of Bartonella birtlesii IBS 325: 84 reactions and 51 genes.
The model file names no subsystems; reactions are grouped by the subsystem or pathway that their identifiers have in BiGG, VMH, KEGG or MetaCyc, so a group may be only a fragment of its pathway.

1. 4-aminobenzoate synthase, EC 4.1.3.38
   4-amino-4-deoxychorismate → 4-Aminobenzoate + H+ + Pyruvate  (cytosol)
   Genes: WP_006589292.1

2. Dihydropteroate synthase, EC 2.5.1.15
   4-Aminobenzoate + 6-hydroxymethyl-dihydropterin pyrophosphate → Dihydropteroate + Diphosphate  (cytosol)

3. Dihydrofolate synthase, EC 6.3.2.17
   ATP + Dihydropteroate + L-Glutamate → ADP + 7,8-Dihydrofolate + H+ + Phosphate  (cytosol)
   Genes: WP_006589993.1

4. Dihydrofolate reductase, EC 1.5.1.3
   7,8-Dihydrofolate + H+ + NADPH ⇌ NADP+ + 5,6,7,8-Tetrahydrofolate  (cytosol)
   Genes: WP_006590259.1

5. 1-deoxy-D-xylulose 5-phosphate synthase, EC 2.2.1.7
   Glyceraldehyde 3-phosphate + H+ + Pyruvate → CO2 + 1-deoxy-D-xylulose 5-phosphate  (cytosol)

6. 1-deoxy-D-xylulose reductoisomerase, EC 1.1.1.267
   1-deoxy-D-xylulose 5-phosphate + H+ + NADPH → 2-C-methyl-D-erythritol 4-phosphate + NADP+  (cytosol)

7. 2-C-methyl-D-erythritol 4-phosphate cytidylyltransferase, EC 2.7.7.60
   2-C-methyl-D-erythritol 4-phosphate + CTP + H+ → 4-(cytidine 5'-diphospho)-2-C-methyl-D-erythritol + Diphosphate  (cytosol)
   Genes: WP_081486154.1

8. 4-(cytidine 5'-diphospho)-2-C-methyl-D-erythritol kinase, EC 2.7.1.148
   4-(cytidine 5'-diphospho)-2-C-methyl-D-erythritol + ATP → 2-phospho-4-(cytidine 5'-diphospho)-2-C-methyl-D-erythritol + ADP + H+  (cytosol)
   Genes: WP_017196302.1

9. 2-C-methyl-D-erythritol 2,4-cyclodiphosphate synthase, EC 4.6.1.12
   2-phospho-4-(cytidine 5'-diphospho)-2-C-methyl-D-erythritol → 2-C-methyl-D-erythritol 2,4-cyclodiphosphate + CMP  (cytosol)
   Genes: WP_081486154.1

10. 2C-methyl-D-erythritol 2,4 cyclodiphosphate dehydratase
   2-C-methyl-D-erythritol 2,4-cyclodiphosphate + NADH → 1-hydroxy-2-methyl-2-(E)-butenyl 4-diphosphate + H2O + NAD+  (cytosol)
   Genes: WP_006589846.1

11. 1-hydroxy-2-methyl-2-(E)-butenyl 4-diphosphate reductase (dmpp), EC 1.17.1.2
   H+ + 1-hydroxy-2-methyl-2-(E)-butenyl 4-diphosphate + NADH → Dimethylallyl diphosphate + H2O + NAD+  (cytosol)
   Genes: WP_006589198.1 or WP_006590049.1

12. Dimethylallyltranstransferase, EC 2.5.1.1
   Dimethylallyl diphosphate + Isopentenyl diphosphate → Geranyl diphosphate + Diphosphate  (cytosol)
   Genes: WP_006589845.1 or WP_017196299.1

13. Geranyltranstransferase, EC 2.5.1.10
   Geranyl diphosphate + Isopentenyl diphosphate → Farnesyl diphosphate + Diphosphate  (cytosol)
   Genes: WP_006589845.1 or WP_017196299.1

14. Octaprenyl pyrophosphate synthase, EC 2.5.1.90
   Farnesyl diphosphate + 5 Isopentenyl diphosphate → All-trans-Octaprenyl diphosphate + 5 Diphosphate  (cytosol)
   Genes: WP_017196299.1

15. 1,4-dihydroxy-2-naphthoate octaprenyltransferase
   1,4-Dihydroxy-2-naphthoate + All-trans-Octaprenyl diphosphate → 2-Demethylmenaquinone 8 + CO2 + H+ + Diphosphate  (cytosol)

16. S-adenosylmethione:2-demethylmenaquinone methyltransferase
   2-Demethylmenaquinone 8 + S-Adenosyl-L-methionine → S-Adenosyl-L-homocysteine + H+ + Menaquinone 8  (cytosol)
   Genes: WP_017196141.1

17. 1,4-dihydroxy-2-naphthoate octaprenyltransferase, EC 2.5.1.74
   1,4-Dihydroxy-2-naphthoate + H+ + All-trans-Octaprenyl diphosphate → 2-Demethylmenaquinol 8 + CO2 + Diphosphate  (cytosol)

18. S-adenosylmethione:2-demthylmenaquinole methyltransferase (menaquinone 8), EC 2.1.1.163
   2-Demethylmenaquinol 8 + S-Adenosyl-L-methionine → S-Adenosyl-L-homocysteine + H+ + Menaquinol 8  (cytosol)
   Genes: WP_017196141.1

19. Hydroxybenzoate octaprenyltransferase, EC 2.5.1.39
   4-Hydroxybenzoate + All-trans-Octaprenyl diphosphate → 3-Octaprenyl-4-hydroxybenzoate + Diphosphate  (cytosol)

20. Octaprenyl-hydroxybenzoate decarboxylase, EC 4.1.1.98
   3-Octaprenyl-4-hydroxybenzoate + H+ → 2-Octaprenylphenol + CO2  (cytosol)

21. 2-Octaprenylphenol hydroxylase
   2-Octaprenylphenol + 0.5 O2 → 2-Octaprenyl-6-hydroxyphenol  (cytosol)
   Genes: WP_006589997.1

22. 1-hydroxy-2-methyl-2-(E)-butenyl 4-diphosphate reductase (ipdp), EC 1.17.1.2
   H+ + 1-hydroxy-2-methyl-2-(E)-butenyl 4-diphosphate + NADH → H2O + Isopentenyl diphosphate + NAD+  (cytosol)
   Genes: WP_006589198.1 or WP_006590049.1

23. Pyridoxine 5'-phosphate synthase
   1-deoxy-D-xylulose 5-phosphate + NAD+ + O-Phospho-4-hydroxy-L-threonine → CO2 + H+ + 2 H2O + NADH + Pyridoxine 5'-phosphate + Phosphate  (cytosol)
   Genes: WP_006589295.1 and WP_017196553.1

24. Pyridoxine 5'-phosphate oxidase, EC 1.4.3.5
   O2 + Pyridoxine 5'-phosphate → Hydrogen peroxide + Pyridoxal 5'-phosphate  (cytosol)
   Genes: WP_006589186.1

25. D-alanine transaminase
   D-Alanine + Pyridoxal 5'-phosphate → Pyridoxamine 5'-phosphate + Pyruvate  (cytosol)
   Genes: WP_006589363.1

26. Pyridoxamine 5'-phosphate oxidase, EC 1.4.3.5
   H2O + O2 + Pyridoxamine 5'-phosphate → Hydrogen peroxide + Ammonium + Pyridoxal 5'-phosphate  (cytosol)
   Genes: WP_006589186.1

27. Alanine transaminase
   L-Alanine + Pyridoxal 5'-phosphate → Pyridoxamine 5'-phosphate + Pyruvate  (cytosol)
   Genes: WP_006589363.1

28. Thiazole phosphate synthesis
   ATP + L-Cysteine + 1-deoxy-D-xylulose 5-phosphate + L-Tyrosine → 4-Methyl-5-(2-phosphoethyl)-thiazole + L-Alanine + AMP + CO2 + H+ + H2O + Diphosphate + 4-Hydroxy-benzyl alcohol  (cytosol)
   Genes: WP_017196322.1

29. Thiamine-phosphate diphosphorylase, EC 2.5.1.3
   2-Methyl-4-amino-5-hydroxymethylpyrimidine diphosphate + 4-Methyl-5-(2-phosphoethyl)-thiazole + H+ → Diphosphate + Thiamin monophosphate  (cytosol)
   Genes: WP_017196320.1 or WP_017196321.1

30. Thiamine-phosphate kinase, EC 2.7.4.16
   ATP + Thiamin monophosphate → ADP + Thiamine diphosphate  (cytosol)

31. Thiazole phosphate synthesis
   ATP + Dehydroglycine + 1-deoxy-D-xylulose 5-phosphate + H+ + IscS with bound sulfur + NADPH → 4-Methyl-5-(2-phosphoethyl)-thiazole + AMP + CO2 + 2 H2O + IscS sulfur acceptor protein + NADP+ + Diphosphate  (cytosol)

32. ISC Cysteine desulfuration
   L-Cysteine + IscS sulfur acceptor protein → L-Alanine + IscS with bound sulfur  (cytosol)
   Genes: WP_006589664.1

33. 4-amino-2-methyl-5-phosphomethylpyrimidine synthetase
   5-amino-1-(5-phospho-D-ribosyl)imidazole + H2O → 4-Amino-2-methyl-5-phosphomethylpyrimidine + 2 Formate + 4 H+  (cytosol)
   Genes: WP_017196323.1

34. Phosphomethylpyrimidine kinase, EC 2.7.4.7
   4-Amino-2-methyl-5-phosphomethylpyrimidine + ATP → 2-Methyl-4-amino-5-hydroxymethylpyrimidine diphosphate + ADP  (cytosol)
   Genes: WP_006590292.1 or WP_017196320.1

35. 4-amino-2-methyl-5-phosphomethylpyrimidine synthetase
   5-amino-1-(5-phospho-D-ribosyl)imidazole + H2O + NAD+ → 4-Amino-2-methyl-5-phosphomethylpyrimidine + 2 Formate + 3 H+ + NADH  (cytosol)
   Genes: WP_017196323.1

36. Chorismate pyruvate lyase, EC 4.1.3.40
   Chorismate → 4-Hydroxybenzoate + Pyruvate  (cytosol)
   Genes: WP_006590207.1

37. 3,4-Dihydroxy-2-butanone-4-phosphate synthase, EC 4.1.99.12
   D-Ribulose 5-phosphate → 3,4-dihydroxy-2-butanone 4-phosphate + Formate + H+  (cytosol)
   Genes: WP_017196305.1

38. Riboflavin synthase, EC 2.5.1.78
   4-(1-D-Ribitylamino)-5-aminouracil + 3,4-dihydroxy-2-butanone 4-phosphate → 6,7-Dimethyl-8-(1-D-ribityl)lumazine + 2 H2O + Phosphate  (cytosol)
   Genes: WP_006589367.1

39. Riboflavin synthase, EC 2.5.1.9
   2 6,7-Dimethyl-8-(1-D-ribityl)lumazine → 4-(1-D-Ribitylamino)-5-aminouracil + Riboflavin  (cytosol)
   Genes: WP_006589366.1 or WP_006589367.1

40. Riboflavin kinase, EC 2.7.1.26
   ATP + Riboflavin → ADP + FMN + H+  (cytosol)
   Genes: WP_017195932.1

41. FMN adenylyltransferase, EC 2.7.7.2
   ATP + FMN + H+ → FAD + Diphosphate  (cytosol)
   Genes: WP_017195932.1

42. 1,4-dihydroxy-2-napthoyl-CoA synthase
   H+ + O-Succinylbenzoyl-CoA → 1,4-dihydroxy-2-napthoyl-CoA + H2O  (cytosol)

43. 1,4-dihydroxy-2-napthoyl-CoA thioesterase
   1,4-dihydroxy-2-napthoyl-CoA + H2O → CoA + 1,4-Dihydroxy-2-naphthoate + H+  (cytosol)
   Genes: WP_006589799.1

44. Erythrose 4-phosphate dehydrogenase, EC 1.2.1.72
   D-Erythrose 4-phosphate + H2O + NAD+ ⇌ 4-Phospho-D-erythronate + 2 H+ + NADH  (cytosol)
   Genes: WP_017196077.1

45. Erythronate 4-phosphate (4per) dehydrogenase, EC 1.1.1.290
   4-Phospho-D-erythronate + NAD+ ⇌ H+ + NADH + 2-Oxo-3-hydroxy-4-phosphobutanoate  (cytosol)

46. O-Phospho-4-hydroxy-L-threonine:2-oxoglutarate aminotransferase, EC 2.6.1.52
   L-Glutamate + 2-Oxo-3-hydroxy-4-phosphobutanoate ⇌ 2-Oxoglutarate + O-Phospho-4-hydroxy-L-threonine  (cytosol)

47. 4-Hydroxy-L-threonine synthase, EC 4.2.3.1
   H2O + O-Phospho-4-hydroxy-L-threonine → 4-Hydroxy-L-threonine + Phosphate  (cytosol)
   Genes: WP_006589205.1

48. 4-Hydroxy-L-threonine kinase, EC 2.7.1
   4-Hydroxy-L-threonine + ATP → ADP + H+ + O-Phospho-4-hydroxy-L-threonine  (cytosol)

49. Fe(III) reduction
   FADH2 + 2 Fe3+ → FAD + 2 Fe2+ + 2 H+  (cytosol)

50. GDP diphosphokinase, EC 2.7.6.5
   ATP + GDP → AMP + H+ + Guanosine 3',5'-bis(diphosphate)  (cytosol)
   Genes: WP_006589260.1

51. Guanosine-3',5'-bis(diphosphate) 3'-diphosphatase, EC 3.1.7.2
   H2O + Guanosine 3',5'-bis(diphosphate) → GDP + Diphosphate  (cytosol)
   Genes: WP_006589260.1

52. Gamma-glutamylcysteine synthetase, EC 6.3.2.2
   ATP + L-Cysteine + L-Glutamate → ADP + Gamma-L-Glutamyl-L-cysteine + H+ + Phosphate  (cytosol)

53. Glutathione synthetase, EC 6.3.2.3
   ATP + Gamma-L-Glutamyl-L-cysteine + Glycine → ADP + Reduced glutathione + H+ + Phosphate  (cytosol)
   Genes: WP_006589036.1

54. Glutathione oxidoreductase, EC 1.8.1.7
   Oxidized glutathione + H+ + NADPH ⇌ 2 Reduced glutathione + NADP+  (cytosol)
   Genes: WP_017196373.1

55. GTP cyclohydrolase I, EC 3.5.4.16
   GTP + H2O → 2-Amino-4-hydroxy-6-(erythro-1,2,3-trihydroxypropyl)dihydropteridine triphosphate + Formate + H+  (cytosol)
   Genes: WP_006589378.1

56. Dihydroneopterin triphosphate pyrophosphatase, EC 3.6.1.67
   2-Amino-4-hydroxy-6-(erythro-1,2,3-trihydroxypropyl)dihydropteridine triphosphate + H2O → Dihydroneopterin monophosphate + H+ + Diphosphate  (cytosol)
   Genes: WP_006588953.1 or WP_006588997.1 or WP_006590308.1

57. Dihydroneopterin monophosphate dephosphorylase, EC 3.6.1.-
   Dihydroneopterin monophosphate + H2O → Dihydroneopterin + Phosphate  (cytosol)
   Genes: WP_006588953.1 or WP_006590308.1

58. Dihydroneopterin aldolase reversible, EC 4.1.2.25
   Dihydroneopterin ⇌ 6-hydroxymethyl dihydropterin + Glycolaldehyde  (cytosol)
   Genes: WP_006589856.1

59. 6-hydroxymethyl-dihydropterin pyrophosphokinase, EC 2.7.6.3
   6-hydroxymethyl dihydropterin + ATP → 6-hydroxymethyl-dihydropterin pyrophosphate + AMP + H+  (cytosol)

60. GTP cyclohydrolase II (25drapp), EC 3.5.4.25
   GTP + 3 H2O → 2,5-Diamino-6-(ribosylamino)-4-(3H)-pyrimidinone 5'-phosphate + Formate + 2 H+ + Diphosphate  (cytosol)
   Genes: WP_017196305.1

61. Diaminohydroxyphosphoribosylaminopryrimidine deaminase (25drapp), EC 3.5.4.26
   2,5-Diamino-6-(ribosylamino)-4-(3H)-pyrimidinone 5'-phosphate + H+ + H2O → 5-Amino-6-(5'-phosphoribosylamino)uracil + Ammonium  (cytosol)
   Genes: WP_006589365.1

62. 5-amino-6-(5-phosphoribosylamino)uracil reductase, EC 1.1.1.193
   5-Amino-6-(5'-phosphoribosylamino)uracil + H+ + NADPH → 5-Amino-6-(5'-phosphoribitylamino)uracil + NADP+  (cytosol)
   Genes: WP_006589365.1

63. Pyrimidine phosphatase, EC 3.1.3.-
   5-Amino-6-(5'-phosphoribitylamino)uracil + H2O → 4-(1-D-Ribitylamino)-5-aminouracil + Phosphate  (cytosol)

64. GTP diphosphokinase, EC 2.7.6.5
   ATP + GTP → AMP + Guanosine 3'-diphosphate 5'-triphosphate + H+  (cytosol)
   Genes: WP_006589260.1

65. Guanosine 3'-diphosphate 5'-triphosphate 3'-diphosphatase, EC 3.1.7.2
   Guanosine 3'-diphosphate 5'-triphosphate + H2O → GTP + Diphosphate  (cytosol)

66. Hydroxymethylpyrimidine kinase (ATP), EC 2.7.1.49
   4-Amino-5-hydroxymethyl-2-methylpyrimidine + ATP → 4-Amino-2-methyl-5-phosphomethylpyrimidine + ADP + H+  (cytosol)
   Genes: WP_006590292.1 or WP_017196320.1

67. 3-methyl-2-oxobutanoate hydroxymethyltransferase, EC 2.1.2.11
   3-Methyl-2-oxobutanoate + H2O + 5,10-Methylenetetrahydrofolate → 2-Dehydropantoate + 5,6,7,8-Tetrahydrofolate  (cytosol)
   Genes: WP_006589269.1

68. 2-dehydropantoate 2-reductase, EC 1.1.1.169
   2-Dehydropantoate + H+ + NADPH → NADP+ + (R)-Pantoate  (cytosol)
   Genes: WP_006590267.1

69. Pantothenate synthase, EC 6.3.2.1
   Beta-Alanine + ATP + (R)-Pantoate → AMP + H+ + (R)-Pantothenate + Diphosphate  (cytosol)
   Genes: WP_006589268.1

70. Pantothenate kinase, EC 2.7.1.33
   ATP + (R)-Pantothenate → D-4'-Phosphopantothenate + ADP + H+  (cytosol)
   Genes: WP_026017287.1

71. Phosphopantothenate-cysteine ligase, EC 6.3.2.5
   D-4'-Phosphopantothenate + CTP + L-Cysteine → N-((R)-4-Phosphopantothenoyl)-L-cysteine + CMP + H+ + Diphosphate  (cytosol)
   Genes: WP_017196140.1

72. Phosphopantothenoylcysteine decarboxylase, EC 4.1.1.36
   N-((R)-4-Phosphopantothenoyl)-L-cysteine + H+ → CO2 + Pantetheine 4'-phosphate  (cytosol)
   Genes: WP_017196140.1

73. Pantetheine-phosphate adenylyltransferase, EC 2.7.7.3
   ATP + H+ + Pantetheine 4'-phosphate → Dephospho-CoA + Diphosphate  (cytosol)

74. Dephospho-CoA kinase, EC 2.7.1.24
   ATP + Dephospho-CoA → ADP + CoA + H+  (cytosol)
   Genes: WP_006589965.1

75. NAD diphosphatase, EC 3.6.1.9
   H2O + NAD+ → AMP + 2 H+ + NMN  (cytosol)
   Genes: WP_006590246.1

76. Nicotinamide-nucleotide adenylyltransferase, EC 2.7.7.18
   ATP + H+ + NMN → NAD+ + Diphosphate  (cytosol)
   Genes: WP_006588948.1

77. Nicotinamide-nucleotide amidase, EC 3.5.1.42
   H2O + NMN → Ammonium + Nicotinate D-ribonucleotide  (cytosol)

78. NMN nucleosidase, EC 3.2.2.14
   H2O + NMN → H+ + Nicotinamide + Alpha-D-Ribose 5-phosphate  (cytosol)

79. Nicotinamidase, EC 3.5.1.19
   H2O + Nicotinamide → Nicotinate + Ammonium  (cytosol)
   Genes: WP_006590222.1

80. Nicotinic acid mononucleotide pyrophosphorylase, EC 6.3.4.21
   ATP + H2O + Nicotinate + 5-Phospho-alpha-D-ribose 1-diphosphate → ADP + Nicotinate D-ribonucleotide + Phosphate + Diphosphate  (cytosol)
   Genes: WP_006590047.1

81. NAD kinase, EC 2.7.1.23
   ATP + NAD+ → ADP + H+ + NADP+  (cytosol)
   Genes: WP_006589418.1

82. NAD synthase (nh3), EC 6.3.1.5
   ATP + Deamino-NAD+ + Ammonium → AMP + H+ + NAD+ + Diphosphate  (cytosol)
   Genes: WP_006589415.1

83. Tyrosine lyase, EC 4.1.99.19
   S-Adenosyl-L-methionine + NADPH + L-Tyrosine → P-Cresol + 5'-Deoxyadenosine + Dehydroglycine + H+ + L-Methionine + NADP+  (cytosol)
   Genes: WP_017196322.1

84. 5'-deoxyadenosine nuclosidase
   5'-Deoxyadenosine + H2O → 5'-deoxyribose + Adenine  (cytosol)

Genes: WP_006589205.1, WP_006589292.1, WP_006589363.1, WP_017196141.1, WP_017196323.1, WP_006589365.1, WP_017196302.1, WP_006590207.1, WP_017196305.1, WP_006590259.1, WP_006589993.1, WP_006589799.1, WP_006589856.1, WP_006589845.1, WP_017196299.1, WP_006589198.1, WP_006590049.1, WP_006588953.1, WP_006590308.1, WP_006588997.1, WP_006589965.1, WP_006590267.1, WP_017196077.1, WP_017195932.1, WP_006589260.1, WP_017196373.1, WP_006589036.1, WP_006589378.1, WP_006590292.1, WP_017196320.1, WP_006589664.1, WP_006589846.1, WP_081486154.1, WP_006589269.1, WP_006590246.1, WP_006589418.1, WP_006589415.1, WP_006590047.1, WP_006588948.1, WP_006590222.1, WP_006589997.1, WP_006589268.1, WP_006589186.1, WP_006589295.1, WP_017196553.1, WP_026017287.1, WP_017196140.1, WP_006589367.1, WP_006589366.1, WP_017196322.1, WP_017196321.1

Subsystem: Cofactor and Prosthetic Group Biosynthesis